Pentose and glucuronate interconversions - Bradyrhizobium oligotrophicum
KEGG pathway aol00040
Organism: Bradyrhizobium oligotrophicum (Prokaryotes > Bacteria > Alphaproteobacteria > Bradyrhizobium)
Derived from the reference map by orthology, which does not show that the pathway is active here.
Class: Metabolism > Carbohydrate metabolism

Reactions:
- UDP-glucose <=> UDP-glucuronate. UDP-glucose + H2O + 2 NAD+ <=> UDP-glucuronate + 2 NADH + 2 H+ (R00286, EC 1.1.1.22). Catalysed by UDPglucose 6-dehydrogenase: S58_68630.
- D-Xylulose <=> D-Xylulose 5-phosphate. ATP + D-Xylulose <=> ADP + D-Xylulose 5-phosphate (R01639, EC 2.7.1.17). Catalysed by xylulokinase: S58_15150, S58_52410.
- D-Glucose 1-phosphate => UDP-glucose. UTP + D-Glucose 1-phosphate <=> Diphosphate + UDP-glucose (R00289, EC 2.7.7.9). Catalysed by UTP--glucose-1-phosphate uridylyltransferase: S58_11960.
- D-Fructuronate <=> D-Mannonate. D-Mannonate + NAD+ <=> D-Fructuronate + NADH + H+ (R02454, EC 1.1.1.57). Catalysed by fructuronate reductase: S58_57420.
- D-Mannonate <=> 2-Dehydro-3-deoxy-D-gluconate. D-Mannonate <=> 2-Dehydro-3-deoxy-D-gluconate + H2O (R05606, EC 4.2.1.8). Catalysed by mannonate dehydratase: S58_57370.
- L-Gulonate <=> D-Fructuronate. L-Gulonate + NAD+ <=> D-Fructuronate + NADH + H+ (R10848, EC 1.1.1.380). Catalysed by L-gulonate 5-dehydrogenase: S58_57410.
- L-Xylulose <=> L-Lyxose (R01906, EC 5.3.1.-). Catalysed by L-rhamnose isomerase / sugar isomerase: S58_53280.
- D-Xylose => D-Xylonolactone. D-Xylose + NAD+ <=> D-Xylonolactone + NADH + H+ (R01429, EC 1.1.1.175). Catalysed by D-xylose 1-dehydrogenase: S58_37180.
- D-Xylonate <=> 2-Dehydro-3-deoxy-D-xylonate. D-Xylonate <=> 2-Dehydro-3-deoxy-D-xylonate + H2O (R02429, EC 4.2.1.82). Catalysed by xylonate dehydratase: S58_45050.
- 2,5-Dioxopentanoate => 2-Oxoglutarate. 2,5-Dioxopentanoate + NAD+ + H2O <=> 2-Oxoglutarate + NADH + H+ (R11768, EC 1.2.1.-). Catalysed by alpha-ketoglutaric semialdehyde dehydrogenase: S58_17920.
- D-Xylose <=> D-Xylulose (R01432, EC 5.3.1.5). Catalysed by xylose isomerase: S58_52400.
- 2-Dehydro-3-deoxy-D-gluconate <=> (4S)-4,6-Dihydroxy-2,5-dioxohexanoate. 2-Dehydro-3-deoxy-D-gluconate + NAD+ <=> (4S)-4,6-Dihydroxy-2,5-dioxohexanoate + NADH + H+ (R01542, EC 1.1.1.127). Catalysed by 2-dehydro-3-deoxy-D-gluconate 5-dehydrogenase: S58_37100.
- D-Ribulose 5-phosphate <=> D-Xylulose 5-phosphate (R01529, EC 5.1.3.1). Catalysed by ribulose-phosphate 3-epimerase: S58_47670.
- D-Ribulose <=> D-Ribulose 5-phosphate. ATP + D-Ribulose <=> ADP + D-Ribulose 5-phosphate (R01526, EC 2.7.1.47). Catalysed by D-ribulokinase: S58_09890; D-ribulokinase: S58_28720.
- D-Ribulose 1-phosphate <=> Glycerone phosphate + Glycolaldehyde (R12696, EC 4.1.2.17). Catalysed by L-fuculose-phosphate aldolase: S58_28810.
- L-Ribulose 5-phosphate <=> L-Xylulose 5-phosphate (R03244, EC 5.1.3.22). Catalysed by L-ribulose-5-phosphate 3-epimerase: S58_43640.
- Ribitol <=> D-Ribulose. Ribitol + NAD+ <=> D-Ribulose + NADH + H+ (R01895, EC 1.1.1.56). Catalysed by ribitol 2-dehydrogenase: S58_08060.
